# Acarbose and validamycin biosynthesis - Pseudomonas protegens Pf-5
KEGG pathway pfl00525
Organism: Pseudomonas protegens Pf-5 (Prokaryotes > Bacteria > other Gammaproteobacteria > Pseudomonas)
Derived from the reference map by orthology, which does not show that the pathway is active here.
Class: Metabolism > Biosynthesis of other secondary metabolites

## Reactions
* D-Glucose 1-phosphate => dTDP-glucose. dTTP + D-Glucose 1-phosphate <=> Diphosphate + dTDP-glucose (R02328, EC 2.7.7.24). Catalysed by glucose-1-phosphate thymidylyltransferase: rfbA (PFL_0304).
* dTDP-glucose => dTDP-4-oxo-6-deoxy-D-glucose. dTDP-glucose <=> dTDP-4-oxo-6-deoxy-D-glucose + H2O (R06513, EC 4.2.1.46). Catalysed by dTDP-glucose 4,6-dehydratase: rfbB (PFL_0305).
